A KEGG organism pathway
Organism: Glutamicibacter creatinolyticus (Prokaryotes > Bacteria > Actinomycetota > Glutamicibacter)
The steps and any description are KEGG's general ones. This genome's genes are matched to them by orthology.

[Reactions]
  L-Tryptophan => L-Formylkynurenine. L-Tryptophan + Oxygen <=> L-Formylkynurenine (R00678, EC 1.13.11.11). Catalysed by tryptophan 2,3-dioxygenase: kynA (GcLGCM259_0518).
  3-Hydroxy-L-kynurenine => 3-Hydroxyanthranilate. 3-Hydroxy-L-kynurenine + H2O <=> 3-Hydroxyanthranilate + L-Alanine (R02668, EC 3.7.1.3). Catalysed by kynureninase: kynU (GcLGCM259_0194).
  5-Hydroxy-L-tryptophan => Serotonin. 5-Hydroxy-L-tryptophan <=> Serotonin + CO2 (R02701, EC 4.1.1.28). Catalysed by aromatic-L-amino-acid/L-tryptophan decarboxylase: GcLGCM259_2498.
  L-Tryptophan => Tryptamine. L-Tryptophan <=> Tryptamine + CO2 (R00685, EC 4.1.1.105, 4.1.1.28). Catalysed by aromatic-L-amino-acid/L-tryptophan decarboxylase: GcLGCM259_2498.
  3-Hydroxyanthranilate => Cinnavalininate. 2 3-Hydroxyanthranilate + 4 Oxygen <=> Cinnavalininate + 2 Superoxide + 2 Hydrogen peroxide + 2 H+ (R02670, EC 1.11.1.6). Catalysed by catalase: katA (GcLGCM259_0559), katE (GcLGCM259_2870).
  Indole-3-acetaldehyde => Indole-3-acetate. Indole-3-acetaldehyde + NAD+ + H2O <=> Indole-3-acetate + NADH + H+ (R02678, EC 1.2.1.3). Catalysed by aldehyde dehydrogenase (NAD+): alkH (GcLGCM259_0055), GcLGCM259_0579.
  (Indol-3-yl)acetamide => Indole-3-acetate. (Indol-3-yl)acetamide + H2O <=> Indole-3-acetate + Ammonia (R03096, EC 3.5.1.4, 3.5.1.-). Catalysed by amidase: aam (GcLGCM259_0059); indoleacetamide hydrolase: GcLGCM259_1608.
  L-Formylkynurenine => Formylanthranilate. L-Formylkynurenine + H2O <=> Formylanthranilate + L-Alanine (R03936, EC 3.7.1.3). Catalysed by kynureninase: kynU.
  L-Kynurenine => Anthranilate. L-Kynurenine + H2O <=> Anthranilate + L-Alanine (R00987, EC 3.7.1.3). Catalysed by kynureninase: kynU.
  2-Oxoadipate => Glutaryl-CoA. 2-Oxoadipate + CoA + NAD+ <=> Glutaryl-CoA + CO2 + NADH + H+ (R01933, EC 1.2.1.-). Catalysed by dihydrolipoyl dehydrogenase: lpdA (GcLGCM259_1815).
  Glutaryl-CoA => Crotonoyl-CoA. Glutaryl-CoA + Electron-transferring flavoprotein <=> Crotonoyl-CoA + Reduced electron-transferring flavoprotein + CO2 (R02488, EC 1.3.8.6). Catalysed by glutaryl-CoA dehydrogenase: acrC (GcLGCM259_0172), GcLGCM259_0494, GcLGCM259_0728, GcLGCM259_2365, GcLGCM259_2622.
  Acetoacetyl-CoA => Acetyl-CoA. 2 Acetyl-CoA <=> CoA + Acetoacetyl-CoA (R00238, EC 2.3.1.9). Catalysed by acetyl-CoA C-acetyltransferase: GcLGCM259_1273, GcLGCM259_1390, GcLGCM259_1653, GcLGCM259_2093, GcLGCM259_2503, GcLGCM259_2623.
  5-Hydroxykynurenine => 5-Hydroxykynurenamine. 5-Hydroxykynurenamine + CO2 <=> 5-Hydroxykynurenine (R04909, EC 4.1.1.28). Catalysed by aromatic-L-amino-acid/L-tryptophan decarboxylase: GcLGCM259_2498.
  5-Hydroxyindoleacetaldehyde => 5-Hydroxyindoleacetate. 5-Hydroxyindoleacetaldehyde + NAD+ + H2O <=> 5-Hydroxyindoleacetate + H+ + NADH (R04903, EC 1.2.1.3). Catalysed by aldehyde dehydrogenase (NAD+): alkH, GcLGCM259_0579.

This pathway is Tryptophan metabolism - Glutamicibacter creatinolyticus.
KEGG pathway gcr00380
Class: Metabolism > Amino acid metabolism
